Transport, Inner Membrane in Desulfosporosinus orientis DSM 765
Subsystem of EMBL GEMs Desulfosporosinus orientis DSM 765, a genome-scale metabolic model of Desulfosporosinus orientis DSM 765. It holds 110 reactions and 45 genes.
The model file names no subsystems; reactions are grouped by the subsystem or pathway that their identifiers have in BiGG, VMH, KEGG or MetaCyc, so a group may be only a fragment of its pathway.

reaction | equation | compartment | EC | gene rule | PMID
12DGR120tipp: 1,2 diacylglycerol transport via flipping (periplasm to cytoplasm, n-C12:0) | 1,2-Diacyl-sn-glycerol (didodecanoyl, n-C12:0) [periplasm] => 1,2-Diacyl-sn-glycerol (didodecanoyl, n-C12:0) [cytosol] | several | - | - | -
12DGR141tipp: 1,2 diacylglycerol transport via flipping (periplasm to cytoplasm, n-C14:1) | 1,2-Diacyl-sn-glycerol (ditetradec-7-enoyl, n-C14:1) [periplasm] => 1,2-Diacyl-sn-glycerol (ditetradec-7-enoyl, n-C14:1) [cytosol] | several | - | - | -
12DGR161tipp: 1,2 diacylglycerol transport via flipping (periplasm to cytoplasm, n-C16:1) | 1,2-Diacyl-sn-glycerol (dihexadec-9-enoyl, n-C16:1) [periplasm] => 1,2-Diacyl-sn-glycerol (dihexadec-9-enoyl, n-C16:1) [cytosol] | several | - | - | -
12DGR181tipp: 1,2 diacylglycerol transport via flipping (periplasm to cytoplasm, n-C18:1) | 1,2-Diacyl-sn-glycerol (dioctadec-11-enoyl, n-C18:1) [periplasm] => 1,2-Diacyl-sn-glycerol (dioctadec-11-enoyl, n-C18:1) [cytosol] | several | - | - | -
2AGPE141tipp: 2-Acyl-sn-glycero-3-phosphoethanolamine (n-C14:1) transporter via facilitated diffusion (periplasm) | 2-Acyl-sn-glycero-3-phosphoethanolamine (n-C14:1) [periplasm] => 2-Acyl-sn-glycero-3-phosphoethanolamine (n-C14:1) [cytosol] | several | - | - | -
2AGPE160tipp: 2-Acyl-sn-glycero-3-phosphoethanolamine (n-C16:0) transporter via facilitated diffusion (periplasm) | 2-Acyl-sn-glycero-3-phosphoethanolamine (n-C16:0) [periplasm] => 2-Acyl-sn-glycero-3-phosphoethanolamine (n-C16:0) [cytosol] | several | - | - | -
2AGPE161tipp: 2-Acyl-sn-glycero-3-phosphoethanolamine (n-C16:1) transporter via facilitated diffusion (periplasm) | 2-Acyl-sn-glycero-3-phosphoethanolamine (n-C16:1) [periplasm] => 2-Acyl-sn-glycero-3-phosphoethanolamine (n-C16:1) [cytosol] | several | - | - | -
2AGPE180tipp: 2-Acyl-sn-glycero-3-phosphoethanolamine (n-C18:0) transporter via facilitated diffusion (periplasm) | 2-Acyl-sn-glycero-3-phosphoethanolamine (n-C18:0) [periplasm] => 2-Acyl-sn-glycero-3-phosphoethanolamine (n-C18:0) [cytosol] | several | - | - | -
2AGPG120tipp: 2-Acyl-sn-glycero-3-phosphoglycerol (n-C12:0) transporter via facilitated diffusion (periplasm) | 2-Acyl-sn-glycero-3-phosphoglycerol (n-C12:0) [periplasm] => 2-Acyl-sn-glycero-3-phosphoglycerol (n-C12:0) [cytosol] | several | - | - | -
2AGPG141tipp: 2-Acyl-sn-glycero-3-phosphoglycerol (n-C14:1) transporter via facilitated diffusion (periplasm) | 2-Acyl-sn-glycero-3-phosphoglycerol (n-C14:1) [periplasm] => 2-Acyl-sn-glycero-3-phosphoglycerol (n-C14:1) [cytosol] | several | - | - | -
2DHGLCNkt_tpp: 2DHGLCNkt tpp | H+ [periplasm] + 2-Dehydro-D-gluconate [periplasm] => H+ [cytosol] + 2-Dehydro-D-gluconate [cytosol] | several | - | - | -
3MBt2pp: H+/Isovalerate symport (periplasm) | H+ [periplasm] + 3-Methylbutanoic acid [periplasm] => H+ [cytosol] + 3-Methylbutanoic acid [cytosol] | several | - | - | -
4HBALDt2pp: 4-hydroxybenzoaldehyde transport in via proton symport  (periplasm) | H+ [periplasm] + 4-Hydroxybenzaldehyde [periplasm] => H+ [cytosol] + 4-Hydroxybenzaldehyde [cytosol] | several | - | - | -
4HOXPACt2pp: 4 hydroxyphenylacetate transport in via proton symport periplasm | H+ [periplasm] + 4-Hydroxyphenylacetate [periplasm] => H+ [cytosol] + 4-Hydroxyphenylacetate [cytosol] | several | - | WP_014183705.1 or WP_014185284.1 or WP_014185736.1 | -
ADEt2rpp: Adenine transport via proton symport (reversible) (periplasm) | Adenine [periplasm] + H+ [periplasm] <=> Adenine [cytosol] + H+ [cytosol] | several | - | WP_014183864.1 | -
ALAALAabcpp: D-alanyl-D-alanine (DalaDala) transport via ABC system (periplasm) | ATP [cytosol] + H2O [cytosol] + D-Alanyl-D-alanine [periplasm] => ADP [cytosol] + D-Alanyl-D-alanine [cytosol] + H+ [cytosol] + Phosphate [cytosol] | several | - | WP_014186218.1 and WP_014187604.1 and WP_014187606.1 and WP_014187607.1 and WP_014187677.1 | -
ARGabcpp: L-arginine transport via ABC system (periplasm) | ATP [cytosol] + H2O [cytosol] + L-Arginine [periplasm] => ADP [cytosol] + L-Arginine [cytosol] + H+ [cytosol] + Phosphate [cytosol] | several | 3.6.3.21 | WP_014187673.1 and WP_014187674.1 | -
ASO3t4pp: Arsenite transporter via sodium antiport (periplasm) | Arsenite [cytosol] + Sodium [periplasm] => Sodium [cytosol] + Arsenite [periplasm] | several | - | - | -
ASO4rt2rpp: Arsenate reversible transport via symport (periplasm) | H+ [periplasm] + Arsenate [periplasm] <=> Arsenate [cytosol] + H+ [cytosol] | several | - | WP_014187414.1 | -
BTOHt2rpp: Butanol transport via proton symport (periplasm) | H+ [periplasm] + Butanol [periplasm] <=> H+ [cytosol] + Butanol [cytosol] | several | - | - | -
BZALt2pp: Benzaldehyde transport in via proton symport (periplasm) | H+ [periplasm] + Benzaldehyde [periplasm] => H+ [cytosol] + Benzaldehyde [cytosol] | several | - | - | -
BZt1pp: Benzoate transport in via proton symport (periplasm) | H+ [periplasm] + Benzoate [periplasm] => H+ [cytosol] + Benzoate [cytosol] | several | - | WP_014184212.1 | -
CATECHOLtpp: Catechol transport via diffusion   periplasm | Catechol [periplasm] <=> Catechol [cytosol] | several | - | - | -
CGLYabcpp: L-Cysteinylglycine (Cys-Gly) transport via ABC system (periplasm) | ATP [cytosol] + H2O [cytosol] + Cys-Gly [periplasm] => ADP [cytosol] + Cys-Gly [cytosol] + H+ [cytosol] + Phosphate [cytosol] | several | - | WP_014186218.1 and WP_014187604.1 and WP_014187606.1 and WP_014187607.1 and WP_014187677.1 | -
CHLt2pp: Choline transport via proton symport (periplasm) | Choline [periplasm] + H+ [periplasm] => Choline [cytosol] + H+ [cytosol] | several | - | WP_014186648.1 | -
CO2tpp: CO2 transporter via diffusion (periplasm) | CO2 [periplasm] <=> CO2 [cytosol] | several | - | none (spontaneous) | -
CRNt2rpp: L-carnitine outward transport (H+ antiport) | L-Carnitine [periplasm] + H+ [periplasm] <=> L-Carnitine [cytosol] + H+ [cytosol] | several | - | - | -
CRNt7pp: Carnitine/butyrobetaine antiporter (periplasm) | Gamma-butyrobetaine [cytosol] + L-Carnitine [periplasm] => L-Carnitine [cytosol] + Gamma-butyrobetaine [periplasm] | several | - | WP_014185064.1 | -
D_LACt2pp: D-lactate transport via proton symport (periplasm) | H+ [periplasm] + D-Lactate [periplasm] <=> H+ [cytosol] + D-Lactate [cytosol] | several | - | WP_014183600.1 | -
ETOHtrpp: Ethanol reversible transport via diffusion (periplasm) | Ethanol [periplasm] <=> Ethanol [cytosol] | several | - | none (spontaneous) | -
FACOAL40It2pp: Fatty-acid--CoA ligase (isobutanoate transport via vectoral Co-A coupling) | ATP [cytosol] + CoA [cytosol] + H+ [periplasm] + Isobutyrate [periplasm] => AMP [cytosol] + H+ [cytosol] + Diphosphate [cytosol] + Isobutyryl-CoA [cytosol] | several | - | WP_014187330.1 | -
FACOAL40t2pp: Fatty-acid--CoA ligase (butanoate transport via vectoral Co-A coupling) | ATP [cytosol] + CoA [cytosol] + Butyrate (n-C4:0) [periplasm] + H+ [periplasm] => AMP [cytosol] + Butanoyl-CoA [cytosol] + H+ [cytosol] + Diphosphate [cytosol] | several | - | WP_014187330.1 | -
FACOAL50It2pp: Fatty-acid--CoA ligase (isovalerate transport via vectoral Co-A coupling) | ATP [cytosol] + CoA [cytosol] + H+ [periplasm] + 3-Methylbutanoic acid [periplasm] => AMP [cytosol] + H+ [cytosol] + Diphosphate [cytosol] + Isovaleryl-CoA [cytosol] | several | - | WP_014187330.1 | -
FE2Gabcpp: Iron (II) transport via ABC system (GTP) (periplasm) | GTP [cytosol] + H2O [cytosol] + Fe2+ [periplasm] => Fe2+ [cytosol] + GDP [cytosol] + H+ [cytosol] + Phosphate [cytosol] | several | - | WP_014186894.1 | -
FE3Gabcpp: Iron (III) transport via ABC system (GTP) (periplasm) | GTP [cytosol] + H2O [cytosol] + Fe3+ [periplasm] => Fe3+ [cytosol] + GDP [cytosol] + H+ [cytosol] + Phosphate [cytosol] | several | - | WP_014186894.1 | -
G3PEabcpp: Sn-glycerol-3-phosphoethanolamine transport via ABC system (periplasm) | ATP [cytosol] + H2O [cytosol] + Sn-Glycero-3-phosphoethanolamine [periplasm] => ADP [cytosol] + Sn-Glycero-3-phosphoethanolamine [cytosol] + H+ [cytosol] + Phosphate [cytosol] | several | - | - | -
G3PGabcpp: Sn-glycerol-3-phosphoglycerol transport via ABC system (periplasm) | ATP [cytosol] + H2O [cytosol] + Glycerophosphoglycerol [periplasm] => ADP [cytosol] + Glycerophosphoglycerol [cytosol] + H+ [cytosol] + Phosphate [cytosol] | several | - | - | -
GALURt2rpp: D-galacturonate transport via proton symport, reversible (periplasm) | D-Galacturonate [periplasm] + H+ [periplasm] <=> D-Galacturonate [cytosol] + H+ [cytosol] | several | - | WP_014184817.1 | -
GLCNt2rpp: D-gluconate transport via proton symport, reversible (periplasm) | D-Gluconate [periplasm] + H+ [periplasm] <=> D-Gluconate [cytosol] + H+ [cytosol] | several | - | WP_014186800.1 | -
GLCURt2rpp: D-glucuronate transport via proton symport, reversible (periplasm) | D-Glucuronate [periplasm] + H+ [periplasm] <=> D-Glucuronate [cytosol] + H+ [cytosol] | several | - | WP_014184817.1 | -
GLYC3Pt6pp: Glycerol-3-phosphate : phosphate antiporter (periplasm) | Phosphate [cytosol] + Glycerol 3-phosphate [periplasm] => Glycerol 3-phosphate [cytosol] + Phosphate [periplasm] | several | - | - | -
GLYCLTt2rpp: Glycolate transport via proton symport, reversible (periplasm) | Glycolate [periplasm] + H+ [periplasm] <=> Glycolate [cytosol] + H+ [cytosol] | several | - | WP_014183600.1 | -
GLYCtpp: Glycerol transport via channel (periplasm) | Glycerol [cytosol] <=> Glycerol [periplasm] | several | - | none (spontaneous) | -
H2Otpp: H2O transport via diffusion (periplasm) | H2O [periplasm] <=> H2O [cytosol] | several | - | none (spontaneous) | -
H2tpp: Hydrogen transport diffusion (periplasm) | H2 [periplasm] <=> H2 [cytosol] | several | - | none (spontaneous) | -
HISabcpp: L-histidine transport via ABC system (periplasm) | ATP [cytosol] + H2O [cytosol] + L-Histidine [periplasm] => ADP [cytosol] + H+ [cytosol] + L-Histidine [cytosol] + Phosphate [cytosol] | several | 3.6.3.21 | WP_014187673.1 and WP_014187674.1 | -
HISt2rpp: L-histidine reversible transport via proton symport (periplasm) | H+ [periplasm] + L-Histidine [periplasm] <=> H+ [cytosol] + L-Histidine [cytosol] | several | - | WP_014184907.1 | -
LIPOt2pp: Lipoate transport via proton symport (periplasm) | H+ [periplasm] + Lipoate [periplasm] => H+ [cytosol] + Lipoate [cytosol] | several | - | - | -
L_LACt2rpp: L-lactate reversible transport via proton symport (periplasm) | H+ [periplasm] + L-Lactate [periplasm] <=> H+ [cytosol] + L-Lactate [cytosol] | several | - | WP_014183600.1 | -
LYSabcpp: L-lysine transport via ABC system (periplasm) | ATP [cytosol] + H2O [cytosol] + L-Lysine [periplasm] => ADP [cytosol] + H+ [cytosol] + L-Lysine [cytosol] + Phosphate [cytosol] | several | 3.6.3.21 | WP_014187673.1 and WP_014187674.1 | -
MELIBt3ipp: Melibiose transport in via antiport (periplasm) | Melibiose [cytosol] + H+ [periplasm] => H+ [cytosol] + Melibiose [periplasm] | several | - | - | -
MEOHtrpp: Methanol reversible transport via diffusion (periplasm) | Methanol [periplasm] <=> Methanol [cytosol] | several | - | none (spontaneous) | -
NO3t2pp: Nitrate transport in via proton symport (periplasm) | H+ [periplasm] + Nitrate [periplasm] => H+ [cytosol] + Nitrate [cytosol] | several | - | - | -
PA120abcpp: Phosphatidate transport via ABC system (n-C12:0, periplasm) | ATP [cytosol] + H2O [cytosol] + 1,2-didodecanoyl-sn-glycerol 3-phosphate [cytosol] => ADP [cytosol] + H+ [cytosol] + Phosphate [cytosol] + 1,2-didodecanoyl-sn-glycerol 3-phosphate [periplasm] | several | - | WP_014183235.1 or WP_014184502.1 | -
PA140abcpp: Phosphatidate transport via ABC system (n-C14:0, periplasm) | ATP [cytosol] + H2O [cytosol] + 1,2-ditetradecanoyl-sn-glycerol 3-phosphate [cytosol] => ADP [cytosol] + H+ [cytosol] + Phosphate [cytosol] + 1,2-ditetradecanoyl-sn-glycerol 3-phosphate [periplasm] | several | - | WP_014183235.1 or WP_014184502.1 | -
PA141abcpp: Phosphatidate transport via ABC system (n-C14:1, periplasm) | ATP [cytosol] + H2O [cytosol] + 1,2-ditetradec-7-enoyl-sn-glycerol 3-phosphate [cytosol] => ADP [cytosol] + H+ [cytosol] + Phosphate [cytosol] + 1,2-ditetradec-7-enoyl-sn-glycerol 3-phosphate [periplasm] | several | - | WP_014183235.1 or WP_014184502.1 | -
PA160abcpp: Phosphatidate transport via ABC system (n-C16:0, periplasm) | ATP [cytosol] + H2O [cytosol] + 1,2-dihexadecanoyl-sn-glycerol 3-phosphate [cytosol] => ADP [cytosol] + H+ [cytosol] + Phosphate [cytosol] + 1,2-dihexadecanoyl-sn-glycerol 3-phosphate [periplasm] | several | - | WP_014183235.1 or WP_014184502.1 | -
PA161abcpp: Phosphatidate transport via ABC system (n-C16:1, periplasm) | ATP [cytosol] + H2O [cytosol] + 1,2-dihexadec-9-enoyl-sn-glycerol 3-phosphate [cytosol] => ADP [cytosol] + H+ [cytosol] + Phosphate [cytosol] + 1,2-dihexadec-9-enoyl-sn-glycerol 3-phosphate [periplasm] | several | - | WP_014183235.1 or WP_014184502.1 | -
PA180abcpp: Phosphatidate transport via ABC system (n-C18:0, periplasm) | ATP [cytosol] + H2O [cytosol] + 1,2-dioctadecanoyl-sn-glycerol 3-phosphate [cytosol] => ADP [cytosol] + H+ [cytosol] + Phosphate [cytosol] + 1,2-dioctadecanoyl-sn-glycerol 3-phosphate [periplasm] | several | - | WP_014183235.1 or WP_014184502.1 | -
PA181abcpp: Phosphatidate transport via ABC system (n-C18:1, periplasm) | ATP [cytosol] + H2O [cytosol] + 1,2-dioctadec-11-enoyl-sn-glycerol 3-phosphate [cytosol] => ADP [cytosol] + H+ [cytosol] + Phosphate [cytosol] + 1,2-dioctadec-11-enoyl-sn-glycerol 3-phosphate [periplasm] | several | - | WP_014183235.1 or WP_014184502.1 | -
PE120abcpp: Phosphatidylethanolamine transport via ABC system (n-C12:0, periplasm) | ATP [cytosol] + H2O [cytosol] + Phosphatidylethanolamine (didodecanoyl, n-C12:0) [cytosol] => ADP [cytosol] + H+ [cytosol] + Phosphate [cytosol] + Phosphatidylethanolamine (didodecanoyl, n-C12:0) [periplasm] | several | - | WP_014183235.1 or WP_014184501.1 or WP_014184502.1 | -
PE140abcpp: Phosphatidylethanolamine transport via ABC system (n-C14:0, periplasm) | ATP [cytosol] + H2O [cytosol] + Phosphatidylethanolamine (ditetradecanoyl, n-C14:0) [cytosol] => ADP [cytosol] + H+ [cytosol] + Phosphate [cytosol] + Phosphatidylethanolamine (ditetradecanoyl, n-C14:0) [periplasm] | several | - | WP_014183235.1 or WP_014184502.1 | -
PE141abcpp: Phosphatidylethanolamine transport via ABC system (n-C14:1, periplasm) | ATP [cytosol] + H2O [cytosol] + Phosphatidylethanolamine (ditetradec-7-enoyl, n-C14:1) [cytosol] => ADP [cytosol] + H+ [cytosol] + Phosphate [cytosol] + Phosphatidylethanolamine (ditetradec-7-enoyl, n-C14:1) [periplasm] | several | - | WP_014183235.1 or WP_014184502.1 | -
PE160abcpp: Phosphatidylethanolamine transport via ABC system (n-C16:0, periplasm) | ATP [cytosol] + H2O [cytosol] + Phosphatidylethanolamine (dihexadecanoyl, n-C16:0) [cytosol] => ADP [cytosol] + H+ [cytosol] + Phosphate [cytosol] + Phosphatidylethanolamine (dihexadecanoyl, n-C16:0) [periplasm] | several | - | WP_014183235.1 or WP_014184501.1 or WP_014184502.1 | -
PE161abcpp: Phosphatidylethanolamine transport via ABC system (n-C16:1, periplasm) | ATP [cytosol] + H2O [cytosol] + Phosphatidylethanolamine (dihexadec-9enoyl, n-C16:1) [cytosol] => ADP [cytosol] + H+ [cytosol] + Phosphate [cytosol] + Phosphatidylethanolamine (dihexadec-9enoyl, n-C16:1) [periplasm] | several | - | WP_014183235.1 or WP_014184501.1 or WP_014184502.1 | -
PE180abcpp: Phosphatidylethanolamine transport via ABC system (n-C18:0, periplasm) | ATP [cytosol] + H2O [cytosol] + Phosphatidylethanolamine (dioctadecanoyl, n-C18:0) [cytosol] => ADP [cytosol] + H+ [cytosol] + Phosphate [cytosol] + Phosphatidylethanolamine (dioctadecanoyl, n-C18:0) [periplasm] | several | - | WP_014183235.1 or WP_014184501.1 or WP_014184502.1 | -
PE181abcpp: Phosphatidylethanolamine transport via ABC system (n-C18:1, periplasm) | ATP [cytosol] + H2O [cytosol] + Phosphatidylethanolamine (dioctadec-11-enoyl, n-C18:1) [cytosol] => ADP [cytosol] + H+ [cytosol] + Phosphate [cytosol] + Phosphatidylethanolamine (dioctadec-11-enoyl, n-C18:1) [periplasm] | several | - | WP_014183235.1 or WP_014184501.1 or WP_014184502.1 | -
PG120abcpp: Phosphatidylglycerol transport via ABC system (n-C12:0, periplasm) | ATP [cytosol] + H2O [cytosol] + Phosphatidylglycerol (didodecanoyl, n-C12:0) [cytosol] => ADP [cytosol] + H+ [cytosol] + Phosphate [cytosol] + Phosphatidylglycerol (didodecanoyl, n-C12:0) [periplasm] | several | - | WP_014183235.1 or WP_014184502.1 | -
PG140abcpp: Phosphatidylglycerol transport via ABC system (n-C14:0, periplasm) | ATP [cytosol] + H2O [cytosol] + Phosphatidylglycerol (ditetradecanoyl, n-C14:0) [cytosol] => ADP [cytosol] + H+ [cytosol] + Phosphate [cytosol] + Phosphatidylglycerol (ditetradecanoyl, n-C14:0) [periplasm] | several | - | WP_014183235.1 or WP_014184502.1 | -
PG141abcpp: Phosphatidylglycerol transport via ABC system (n-C14:1, periplasm) | ATP [cytosol] + H2O [cytosol] + Phosphatidylglycerol (ditetradec-7-enoyl, n-C14:1) [cytosol] => ADP [cytosol] + H+ [cytosol] + Phosphate [cytosol] + Phosphatidylglycerol (ditetradec-7-enoyl, n-C14:1) [periplasm] | several | - | WP_014183235.1 or WP_014184502.1 | -
PG160abcpp: Phosphatidylglycerol transport via ABC system (n-C16:0, periplasm) | ATP [cytosol] + H2O [cytosol] + Phosphatidylglycerol (dihexadecanoyl, n-C16:0) [cytosol] => ADP [cytosol] + H+ [cytosol] + Phosphate [cytosol] + Phosphatidylglycerol (dihexadecanoyl, n-C16:0) [periplasm] | several | - | WP_014183235.1 or WP_014184502.1 | -
PG161abcpp: Phosphatidylglycerol transport via ABC system (n-C16:1, periplasm) | ATP [cytosol] + H2O [cytosol] + Phosphatidylglycerol (dihexadec-9-enoyl, n-C16:1) [cytosol] => ADP [cytosol] + H+ [cytosol] + Phosphate [cytosol] + Phosphatidylglycerol (dihexadec-9-enoyl, n-C16:1) [periplasm] | several | - | WP_014183235.1 or WP_014184502.1 | -
PG180abcpp: Phosphatidylglycerol transport via ABC system (n-C18:0, periplasm) | ATP [cytosol] + H2O [cytosol] + Phosphatidylglycerol (dioctadecanoyl, n-C18:0) [cytosol] => ADP [cytosol] + H+ [cytosol] + Phosphate [cytosol] + Phosphatidylglycerol (dioctadecanoyl, n-C18:0) [periplasm] | several | - | WP_014183235.1 or WP_014184502.1 | -
PG181abcpp: Phosphatidylglycerol transport via ABC system (n-C18:1, periplasm) | ATP [cytosol] + H2O [cytosol] + Phosphatidylglycerol (dioctadec-11-enoyl, n-C18:1) [cytosol] => ADP [cytosol] + H+ [cytosol] + Phosphate [cytosol] + Phosphatidylglycerol (dioctadec-11-enoyl, n-C18:1) [periplasm] | several | - | WP_014183235.1 or WP_014184502.1 | -
PGP120abcpp: Phosphatidylglycerophosphate transport via ABC system (n-C12:0, periplasm) | ATP [cytosol] + H2O [cytosol] + Phosphatidylglycerophosphate (didodecanoyl, n-C12:0) [cytosol] => ADP [cytosol] + H+ [cytosol] + Phosphate [cytosol] + Phosphatidylglycerophosphate (didodecanoyl, n-C12:0) [periplasm] | several | - | WP_014183235.1 or WP_014184501.1 or WP_014184502.1 | -
PGP140abcpp: Phosphatidylglycerophosphate transport via ABC system (n-C14:0, periplasm) | ATP [cytosol] + H2O [cytosol] + Phosphatidylglycerophosphate (ditetradecanoyl, n-C14:0) [cytosol] => ADP [cytosol] + H+ [cytosol] + Phosphate [cytosol] + Phosphatidylglycerophosphate (ditetradecanoyl, n-C14:0) [periplasm] | several | - | WP_014183235.1 or WP_014184502.1 | -
PGP160abcpp: Phosphatidylglycerophosphate transport via ABC system (n-C16:0, periplasm) | ATP [cytosol] + H2O [cytosol] + Phosphatidylglycerophosphate (dihexadecanoyl, n-C16:0) [cytosol] => ADP [cytosol] + H+ [cytosol] + Phosphate [cytosol] + Phosphatidylglycerophosphate (dihexadecanoyl, n-C16:0) [periplasm] | several | - | WP_014183235.1 or WP_014184501.1 or WP_014184502.1 | -
PGP161abcpp: Phosphatidylglycerophosphate transport via ABC system (n-C16:1, periplasm) | ATP [cytosol] + H2O [cytosol] + Phosphatidylglycerophosphate (dihexadec-9-enoyl, n-C16:1) [cytosol] => ADP [cytosol] + H+ [cytosol] + Phosphate [cytosol] + Phosphatidylglycerophosphate (dihexadec-9-enoyl, n-C16:1) [periplasm] | several | - | WP_014183235.1 or WP_014184501.1 or WP_014184502.1 | -
PGP180abcpp: Phosphatidylglycerophosphate transport via ABC system (n-C18:0, periplasm) | ATP [cytosol] + H2O [cytosol] + Phosphatidylglycerophosphate (dioctadecanoyl, n-C18:0) [cytosol] => ADP [cytosol] + H+ [cytosol] + Phosphate [cytosol] + Phosphatidylglycerophosphate (dioctadecanoyl, n-C18:0) [periplasm] | several | - | WP_014183235.1 or WP_014184501.1 or WP_014184502.1 | -
PGP181abcpp: Phosphatidylglycerophosphate transport via ABC system (n-C18:1, periplasm) | ATP [cytosol] + H2O [cytosol] + Phosphatidylglycerophosphate (dioctadec-11-enoyl, n-C18:1) [cytosol] => ADP [cytosol] + H+ [cytosol] + Phosphate [cytosol] + Phosphatidylglycerophosphate (dioctadec-11-enoyl, n-C18:1) [periplasm] | several | - | WP_014183235.1 or WP_014184501.1 or WP_014184502.1 | -
PHEMEabcpp: Protoheme transport via ABC system (periplasm) | ATP [cytosol] + H2O [cytosol] + Protoheme [cytosol] => ADP [cytosol] + H+ [cytosol] + Phosphate [cytosol] + Protoheme [periplasm] | several | 3.6.3.41 | WP_014183428.1 and WP_014183431.1 and WP_042330802.1 | -
PHEt2rpp: L-phenylalanine reversible transport via proton symport (periplasm) | H+ [periplasm] + L-Phenylalanine [periplasm] <=> H+ [cytosol] + L-Phenylalanine [cytosol] | several | - | WP_014184907.1 or WP_014186178.1 | -
PIt7ipp: Phosphate transport in via three Na+ symporter (periplasm) | 3 Sodium [periplasm] + Phosphate [periplasm] => 3 Sodium [cytosol] + Phosphate [cytosol] | several | - | WP_042331718.1 | -
PPAt4pp: Na+/Propionate symporter (periplasm) | Sodium [periplasm] + Propionate (n-C3:0) [periplasm] => Sodium [cytosol] + Propionate (n-C3:0) [cytosol] | several | - | WP_014183703.1 | -
PROGLYabcpp: L-Prolinylglycine (Pro-Gly) transport via ABC system (periplasm) | ATP [cytosol] + H2O [cytosol] + L-Prolinylglycine [periplasm] => ADP [cytosol] + H+ [cytosol] + Phosphate [cytosol] + L-Prolinylglycine [cytosol] | several | - | WP_014186218.1 and WP_014187604.1 and WP_014187606.1 and WP_014187607.1 and WP_014187677.1 | -
PROt2rpp: L-proline reversible transport via proton symport (periplasm) | H+ [periplasm] + L-Proline [periplasm] <=> H+ [cytosol] + L-Proline [cytosol] | several | - | - | -
PROt4pp: Na+/Proline-L symporter (periplasm) | Sodium [periplasm] + L-Proline [periplasm] => Sodium [cytosol] + L-Proline [cytosol] | several | - | WP_014183703.1 | -
PTRCabcpp: Putrescine transport via ABC system (periplasm) | ATP [cytosol] + H2O [cytosol] + Putrescine [periplasm] => ADP [cytosol] + H+ [cytosol] + Phosphate [cytosol] + Putrescine [cytosol] | several | 3.6.3.31 | WP_014184537.1 | -
PTRCt2pp: Putrescine transport in via proton symport | H+ [periplasm] + Putrescine [periplasm] => H+ [cytosol] + Putrescine [cytosol] | several | - | WP_014185032.1 | -
PYDAMtpp: Pyridoxamine import | Pyridoxamine [periplasm] => Pyridoxamine [cytosol] | several | - | - | -
RIBabcpp: D-ribose transport via ABC system (periplasm) | ATP [cytosol] + H2O [cytosol] + D-Ribose [periplasm] => ADP [cytosol] + H+ [cytosol] + Phosphate [cytosol] + D-Ribose [cytosol] | several | 3.6.3.17 | WP_014186403.1 | -
SALCHS4abcpp: Salmochelin S4 transport via ABC system periplasm | ATP [cytosol] + H2O [cytosol] + Salmochelin-S4 [cytosol] => ADP [cytosol] + H+ [cytosol] + Phosphate [cytosol] + Salmochelin-S4 [periplasm] | several | - | WP_014184501.1 | -
SERt2rpp: L-serine reversible transport via proton symport (periplasm) | H+ [periplasm] + L-Serine [periplasm] <=> H+ [cytosol] + L-Serine [cytosol] | several | - | - | -
SERt4pp: L-serine via sodium symport (periplasm) | Sodium [periplasm] + L-Serine [periplasm] => Sodium [cytosol] + L-Serine [cytosol] | several | - | WP_014185407.1 | -
THRt2rpp: L-threonine reversible transport via proton symport (periplasm) | H+ [periplasm] + L-Threonine [periplasm] <=> H+ [cytosol] + L-Threonine [cytosol] | several | - | - | -
THRt4pp: L-threonine  via sodium symport (periplasm) | Sodium [periplasm] + L-Threonine [periplasm] => Sodium [cytosol] + L-Threonine [cytosol] | several | - | WP_014185407.1 | -
TRPt2rpp: L-tryptophan reversible transport via proton symport (periplasm) | H+ [periplasm] + L-Tryptophan [periplasm] <=> H+ [cytosol] + L-Tryptophan [cytosol] | several | - | WP_014184907.1 | -
TYRt2rpp: L-tyrosine reversible transport via proton symport (periplasm) | H+ [periplasm] + L-Tyrosine [periplasm] <=> H+ [cytosol] + L-Tyrosine [cytosol] | several | - | WP_014184907.1 or WP_014186178.1 | -
UHBZ1t_pp: UHBZ1t LPAREN pp RPAREN | H+ [periplasm] + 4-Hydroxybenzoate [periplasm] <=> 4-Hydroxybenzoate [cytosol] + H+ [cytosol] | several | - | WP_014184977.1 | -
URAt2pp: Uracil transport in via proton symport (periplasm) | H+ [periplasm] + Uracil [periplasm] => H+ [cytosol] + Uracil [cytosol] | several | - | WP_014186949.1 | -
CRNDt2rpp: D-carnitine outward transport (H+ antiport) | D-Carnitine [periplasm] + H+ [periplasm] <=> D-Carnitine [cytosol] + H+ [cytosol] | several | - | - | -
CRNt8pp: L-carnitine/D-carnitine antiporter (periplasm) | D-Carnitine [cytosol] + L-Carnitine [periplasm] => L-Carnitine [cytosol] + D-Carnitine [periplasm] | several | - | WP_014185064.1 | -
CRO4abcpp: Chromate transport via ABC system (periplasm) | ATP [cytosol] + H2O [cytosol] + Chromate [periplasm] => ADP [cytosol] + H+ [cytosol] + Phosphate [cytosol] + Chromate [cytosol] | several | - | - | -
CRO4t3pp: Chromate transport out via proton antiport (cytoplasm to periplasm) | H+ [periplasm] + Chromate [cytosol] => H+ [cytosol] + Chromate [periplasm] | several | - | WP_014185844.1 and WP_014186732.1 | -
CYSabcpp: L-cysteine uptake via ABC system (periplasm) | ATP [cytosol] + H2O [cytosol] + L-Cysteine [periplasm] => ADP [cytosol] + L-Cysteine [cytosol] + H+ [cytosol] + Phosphate [cytosol] | several | 3.6.3.21 | WP_014186843.1 and WP_014187673.1 and WP_014187674.1 | -
CYStpp: L-cysteine export via facilitated transport | L-Cysteine [cytosol] => L-Cysteine [periplasm] | several | - | WP_014184219.1 | -
DARBt2rpp: D-arabinose transport via proton symport (periplasm) | H+ [periplasm] + D Arabinose [periplasm] => H+ [cytosol] + D Arabinose [cytosol] | several | - | - | -
DARBt3ipp: D-arabinose transport via proton antiport (periplasm) | H+ [periplasm] + D Arabinose [cytosol] => H+ [cytosol] + D Arabinose [periplasm] | several | - | WP_014183110.1 | -
GTHRDabc2pp: Glutathione export via ABC system (cytoplasm to periplasm) | ATP [cytosol] + Reduced glutathione [cytosol] + H2O [cytosol] => ADP [cytosol] + H+ [cytosol] + Phosphate [cytosol] + Reduced glutathione [periplasm] | several | - | WP_014184765.1 | -
GTHRDabcpp: Reduced glutathione via ABC system (periplasm) | ATP [cytosol] + H2O [cytosol] + Reduced glutathione [periplasm] => ADP [cytosol] + Reduced glutathione [cytosol] + H+ [cytosol] + Phosphate [cytosol] | several | - | WP_014185241.1 and WP_014185680.1 and WP_014186216.1 and WP_014187606.1 | -